MapMan bin: Amino acid metabolism > degradation > branched-chain amino acid > leucine > methylglutaconyl-CoA hydratase
Species: Glycine max
Database: MapMan bin assignment (PLAZA 5.0)
Identifier: 4.2.7.5.3
Parent bin: Amino acid metabolism > degradation > branched-chain amino acid > leucine

Genes assigned to this bin (2):
- LOC100526933 (crotonase/enoyl-coenzyme A hydratase superfamily)
- LOC100306241 (probable enoyl-CoA hydratase 2, mitochondrial)
